Organism: Mucilaginibacter gilvus. Proteins placed by automatic annotation (unreviewed entries).

Sub-pathway: D-xylulose 5-phosphate from L-arabinose (bacterial route)
Step 1 of 3: L-arabinose isomerase (EC 5.3.1.4). Genes: araA (EPL05_21420, A0A444MJ31)
  beta-L-arabinopyranose = L-ribulose [RHEA:14821]
Step 2 of 3: ribulokinase (EC 2.7.1.16). Genes: EPL05_21435 (A0A3S3X0X2)
  L-ribulose + ATP = L-ribulose 5-phosphate + ADP + H(+) [RHEA:22072]

Pathway: L-arabinose degradation via L-ribulose (carbohydrate degradation) in Mucilaginibacter gilvus.
